A KEGG organism pathway
Organism: Corynebacterium hansenii (Prokaryotes > Bacteria > Actinomycetota > Corynebacterium)
Genes are placed on KEGG's reference pathway by orthology. The organism may not use every step.

Reactions:
- Succinate semialdehyde => Succinate. Succinate semialdehyde + NAD+ + H2O <=> Succinate + NADH + H+ (R00713, EC 1.2.1.16). Catalysed by succinate-semialdehyde dehydrogenase / glutarate-semialdehyde dehydrogenase: gabD1 (CHAN_02515), gabD3 (CHAN_10165).
- Succinate semialdehyde => Succinate. Succinate semialdehyde + NADP+ + H2O <=> Succinate + NADPH + H+ (R00714, EC 1.2.1.16, 1.2.1.79). Catalysed by succinate-semialdehyde dehydrogenase / glutarate-semialdehyde dehydrogenase: gabD1, gabD3.
- L-Glutamate <=> Ammonia + 2-Oxoglutarate. L-Glutamate + NADP+ + H2O <=> 2-Oxoglutarate + Ammonia + NADPH + H+ (R00248, EC 1.4.1.13, 1.4.1.4). Catalysed by glutamate dehydrogenase (NADP+): gdhA (CHAN_07920); glutamate synthase (NADPH) large chain: gltB1 (CHAN_00430); glutamate synthase (NADPH) small chain: gltB2 (CHAN_00435).
- L-Glutamine + 2-Oxoglutarate => L-Glutamate. 2 L-Glutamate + NADP+ <=> L-Glutamine + 2-Oxoglutarate + NADPH + H+ (R00114, EC 1.4.1.13). Catalysed by glutamate synthase (NADPH) large chain: gltB1; glutamate synthase (NADPH) small chain: gltB2.
- L-Glutamate => L-Glutamine. ATP + L-Glutamate + Ammonia <=> ADP + Orthophosphate + L-Glutamine (R00253, EC 6.3.1.2). Catalysed by glutamine synthetase: glnA1 (CHAN_08955), glnA2 (CHAN_08975), glnA3 (CHAN_09160).
- L-Glutamine => Ammonia + L-Glutamate. L-Glutamine + H2O <=> L-Glutamate + Ammonia (R00256, EC 3.5.1.2, 6.3.5.5). Catalysed by glutaminase: glsA1 (CHAN_09065); carbamoyl-phosphate synthase large subunit: carB (CHAN_06615); carbamoyl-phosphate synthase small subunit: carA (CHAN_06610); phosphoribosylformylglycinamidine synthase subunit PurQ / glutaminase: purQ (CHAN_11785).
- L-Glutamine => Carbamoyl phosphate. 2 ATP + L-Glutamine + HCO3- + H2O <=> 2 ADP + Orthophosphate + L-Glutamate + Carbamoyl phosphate (R00575, EC 6.3.5.5). Catalysed by carbamoyl-phosphate synthase large subunit: carB; carbamoyl-phosphate synthase small subunit: carA.
- L-Glutamine => D-Glucosamine 6-phosphate. L-Glutamine + D-Fructose 6-phosphate <=> L-Glutamate + D-Glucosamine 6-phosphate (R00768, EC 2.6.1.16). Catalysed by glutamine---fructose-6-phosphate transaminase (isomerizing): glmS (CHAN_02145).
- L-Glutamine => 5-Phosphoribosylamine. 5-Phosphoribosylamine + Diphosphate + L-Glutamate <=> L-Glutamine + 5-Phospho-alpha-D-ribose 1-diphosphate + H2O (R01072, EC 2.4.2.14). Catalysed by amidophosphoribosyltransferase: purF (CHAN_11740).
- (S)-1-Pyrroline-5-carboxylate <=> L-Glutamate. (S)-1-Pyrroline-5-carboxylate + NAD+ + 2 H2O <=> L-Glutamate + NADH + H+ (R00707, EC 1.2.1.88). Catalysed by RHH-type transcriptional regulator, proline utilization regulon repressor / proline dehydrogenase / delta 1-pyrroline-5-carboxylate dehydrogenase: putA (CHAN_04585).
- (S)-1-Pyrroline-5-carboxylate <=> L-Glutamate. (S)-1-Pyrroline-5-carboxylate + NADP+ + 2 H2O <=> L-Glutamate + NADPH + H+ (R00708, EC 1.2.1.88). Catalysed by RHH-type transcriptional regulator, proline utilization regulon repressor / proline dehydrogenase / delta 1-pyrroline-5-carboxylate dehydrogenase: putA.
- L-Alanine <=> Pyruvate. L-Alanine + 2-Oxoglutarate <=> Pyruvate + L-Glutamate (R00258, EC 2.6.1.2). Catalysed by alanine-synthesizing transaminase: alaA (CHAN_12965).
- Pyruvate => L-Alanine. L-Alanine + NAD+ + H2O <=> Pyruvate + Ammonia + NADH + H+ (R00396, EC 1.4.1.1). Catalysed by alanine dehydrogenase: ald (CHAN_12230).
- L-Aspartate => Oxaloacetate. L-Aspartate + H2O + Oxygen <=> Oxaloacetate + Ammonia + Hydrogen peroxide (R00357, EC 1.4.3.16). Catalysed by L-aspartate oxidase: nadB (CHAN_08125).
- L-Asparagine => L-Aspartate. L-Asparagine + H2O <=> L-Aspartate + Ammonia (R00485, EC 3.5.1.1). Catalysed by L-asparaginase: ansA (CHAN_08300).
- L-Aspartate => Fumarate. L-Aspartate <=> Fumarate + Ammonia (R00490, EC 4.3.1.1). Catalysed by aspartate ammonia-lyase: aspA (CHAN_07090).
- L-Aspartate <=> L-Asparagine. ATP + L-Aspartate + L-Glutamine + H2O <=> AMP + Diphosphate + L-Asparagine + L-Glutamate (R00578, EC 6.3.5.4). Catalysed by asparagine synthase (glutamine-hydrolysing): asnB (CHAN_08885).
- L-Aspartate => N6-(1,2-Dicarboxyethyl)-AMP. GTP + IMP + L-Aspartate <=> GDP + Orthophosphate + N6-(1,2-Dicarboxyethyl)-AMP (R01135, EC 6.3.4.4). Catalysed by adenylosuccinate synthase: purA (CHAN_12795).
- N6-(1,2-Dicarboxyethyl)-AMP => Fumarate. N6-(1,2-Dicarboxyethyl)-AMP <=> Fumarate + AMP (R01083, EC 4.3.2.2). Catalysed by adenylosuccinate lyase: purB (CHAN_11970).
- L-Aspartate => N-Carbamoyl-L-aspartate. Carbamoyl phosphate + L-Aspartate <=> Orthophosphate + N-Carbamoyl-L-aspartate (R01397, EC 2.1.3.2). Catalysed by aspartate carbamoyltransferase catalytic subunit: pyrB (CHAN_06600).
- L-Aspartate => N-(L-Arginino)succinate. ATP + L-Citrulline + L-Aspartate <=> AMP + Diphosphate + N-(L-Arginino)succinate (R01954, EC 6.3.4.5). Catalysed by argininosuccinate synthase: argG (CHAN_07695).
- N-(L-Arginino)succinate => Fumarate. N-(L-Arginino)succinate <=> Fumarate + L-Arginine (R01086, EC 4.3.2.1). Catalysed by argininosuccinate lyase: argH (CHAN_07690).

Compounds on the reference map, across all species:
Ammonia; Pyruvate; L-Glutamate; 2-Oxoglutarate; Oxaloacetate; L-Alanine; Succinate; L-Aspartate; L-Glutamine; Fumarate; L-Asparagine; Citrate; Carbamoyl phosphate; Succinate semialdehyde; 4-Aminobutanoate; D-Glucosamine 6-phosphate; D-Aspartate; N-Carbamoyl-L-aspartate; 2-Oxoglutaramate; N-Acetyl-L-aspartate; 2-Oxosuccinamate; 5-Phosphoribosylamine; N-(L-Arginino)succinate; N6-(1,2-Dicarboxyethyl)-AMP; (S)-1-Pyrroline-5-carboxylate; N-Acetylaspartylglutamate; beta-Citryl-L-glutamate; N-Acetylaspartylglutamylglutamate

This pathway is Alanine, aspartate and glutamate metabolism - Corynebacterium hansenii.
KEGG pathway chan00250
Class: Metabolism > Amino acid metabolism

Related pathways:
- Glycolysis / Gluconeogenesis; Citrate cycle (TCA cycle); Arginine biosynthesis; Purine metabolism; Pyrimidine metabolism; Glycine, serine and threonine metabolism; Monobactam biosynthesis; Lysine biosynthesis; Arginine and proline metabolism; Histidine metabolism; beta-Alanine metabolism; Cyanoamino acid metabolism; D-Amino acid metabolism; Glutathione metabolism; Amino sugar and nucleotide sugar metabolism; Pyruvate metabolism; Glyoxylate and dicarboxylate metabolism; Butanoate metabolism; C5-Branched dibasic acid metabolism; Nicotinate and nicotinamide metabolism; Pantothenate and CoA biosynthesis; Porphyrin metabolism; Nitrogen metabolism
